Pyruvate metabolism in Lachnospiraceae nov ERR2230058
Subsystem of AGORA2 Lachnospiraceae nov ERR2230058, a genome-scale metabolic model of Lachnospiraceae nov ERR2230058, version 2.01. It holds 18 reactions and 21 genes.
Reactions are grouped by the subsystem they have in other AGORA2 strains.

- D-Glyceraldehyde + H+ + NADH <=> Glycerol + NAD+ in the cytoplasm. alcohol dehydrogenase (glycerol) (EC 1.1.1.1), encoded by ERR2230058.contigs.RAST.CDS.1523.
- butanol + NAD+ <=> Butanal + H+ + NADH in the cytoplasm. alcohol dehydrogenase (butanol) (EC 1.1.1.-), encoded by ERR2230058.contigs.RAST.CDS.107 and unknown gene.
- 2 Ferricytochrome c + L-lactate => 2 Ferrocytochrome C + 2 H+ + Pyruvate in the cytoplasm. L-Lactate dehydrogenase, irreversible, encoded by ERR2230058.contigs.RAST.CDS.2084 or ERR2230058.contigs.RAST.CDS.1566.
- D-lactate + NAD+ <=> H+ + NADH + Pyruvate in the cytoplasm. D-Lactate Dehydrogenase (EC 1.1.1.28), encoded by ERR2230058.contigs.RAST.CDS.2589.
- CoA + Pyruvate => Acetyl-CoA + Formate in the cytoplasm. pyruvate formate lyase (EC 2.3.1.54), encoded by ERR2230058.contigs.RAST.CDS.1761 or ERR2230058.contigs.RAST.CDS.1763 or ERR2230058.contigs.RAST.CDS.1762.
- Acetyl-CoA + Carboxybiotin-carboxyl-carrier protein => Holocarboxylase (biotin covalent bound to Lys residue of apoC) + Malonyl-CoA in the cytoplasm. Acetyl-CoA:carbon-dioxide ligase (ADP-forming) (EC 6.4.1.2), encoded by ERR2230058.contigs.RAST.CDS.2443 and (ERR2230058.contigs.RAST.CDS.412 or ERR2230058.contigs.RAST.CDS.2443).
- Acetyl-CoA + CO2 + Reduced ferredoxin <=> CoA + Oxidized ferredoxin + H+ + Pyruvate in the cytoplasm. Pyruvate-flavodoxin oxidoreductase (EC 1.2.7.-) (EC 1.2.7.1), encoded by ERR2230058.contigs.RAST.CDS.2624 or ERR2230058.contigs.RAST.CDS.2627 or ERR2230058.contigs.RAST.CDS.2626 or ERR2230058.contigs.RAST.CDS.2625.
- Acetyl-CoA + phosphate <=> Acetyl phosphate + CoA in the cytoplasm. phosphotransacetylase (EC 2.3.1.8), encoded by ERR2230058.contigs.RAST.CDS.2426.
- Acetate + ATP <=> Acetyl phosphate + ADP in the cytoplasm. acetate kinase (EC 2.7.2.1), encoded by ERR2230058.contigs.RAST.CDS.2425.
- Acetyl phosphate + H2O => Acetate + H+ + phosphate in the cytoplasm. acylphosphatase (2) (EC 3.6.1.7), encoded by ERR2230058.contigs.RAST.CDS.2045.
- L-lactate + Ubiquinone-8 => Pyruvate + Ubiquinol-8 in the cytoplasm. L-Lactate dehydrogenase (ubiquinone) (EC 1.1.2.3), encoded by ERR2230058.contigs.RAST.CDS.2084 or ERR2230058.contigs.RAST.CDS.1566.
- L-lactate + Menaquinone 8 => Menaquinol 8 + Pyruvate in the cytoplasm. L-Lactate dehydrogenase (menaquinone) (EC 1.1.2.3), encoded by ERR2230058.contigs.RAST.CDS.2084 or ERR2230058.contigs.RAST.CDS.1566.
- L-malate + NADP+ => CO2 + NADPH + Pyruvate in the cytoplasm. Malic Enzyme (NADP) (EC 1.1.1.40), encoded by ERR2230058.contigs.RAST.CDS.61.
- Dihydroxyacetone phosphate => methylglyoxal + phosphate in the cytoplasm. Methylglyoxal Synthase (EC 4.2.3.3), encoded by ERR2230058.contigs.RAST.CDS.2370.
- Reduced glutathione + methylglyoxal => (R)-S-lactoylglutathionate(1-) in the cytoplasm. Lactoylglutathione Lyase (EC 4.4.1.5), encoded by ERR2230058.contigs.RAST.CDS.508.
- H2O + (R)-S-lactoylglutathionate(1-) => Reduced glutathione + H+ + D-lactate in the cytoplasm. Hydroxyacylglutathione Hydrolase (EC 3.1.2.6), encoded by ERR2230058.contigs.RAST.CDS.1367.
- 2 Ferricytochrome c + D-lactate => 2 Ferrocytochrome C + 2 H+ + Pyruvate in the cytoplasm. D-Lactate dehydrogenase irreversible (EC 1.1.2.4, 1.1.2.5), encoded by ERR2230058.contigs.RAST.CDS.2589.
- D-lactate + Ubiquinone-8 => Pyruvate + Ubiquinol-8 in the cytoplasm. D-lactate dehydrogenase (EC 1.1.2.4), encoded by ERR2230058.contigs.RAST.CDS.2589.

Genes: ERR2230058.contigs.RAST.CDS.2443, ERR2230058.contigs.RAST.CDS.412, ERR2230058.contigs.RAST.CDS.2425, ERR2230058.contigs.RAST.CDS.2045, ERR2230058.contigs.RAST.CDS.1523, ERR2230058.contigs.RAST.CDS.107, ERR2230058.contigs.RAST.CDS.2589, ERR2230058.contigs.RAST.CDS.1367, ERR2230058.contigs.RAST.CDS.508, ERR2230058.contigs.RAST.CDS.2084, ERR2230058.contigs.RAST.CDS.1566, ERR2230058.contigs.RAST.CDS.61, ERR2230058.contigs.RAST.CDS.2370, ERR2230058.contigs.RAST.CDS.1761, ERR2230058.contigs.RAST.CDS.1763, ERR2230058.contigs.RAST.CDS.1762, ERR2230058.contigs.RAST.CDS.2624, ERR2230058.contigs.RAST.CDS.2627, ERR2230058.contigs.RAST.CDS.2626, ERR2230058.contigs.RAST.CDS.2625, ERR2230058.contigs.RAST.CDS.2426